Glyoxylate cycle in Trichophyton soudanense CBS 452.61

Class: Carbohydrate metabolism. Proteins placed by automatic annotation (unreviewed entries).

Sub-pathway: (S)-malate from isocitrate
Step 2 of 2: malate synthase (EC 2.3.3.9). Genes: H105_08739 (A0A022XDD4)
  glyoxylate + acetyl-CoA + H2O = (S)-malate + CoA + H(+) [RHEA:18181]
